A KEGG organism pathway
Organism: Thermococcus piezophilus (Prokaryotes > Archaea > Methanobacteriota > Thermococcus)
Projected from a reference pathway through KEGG orthologs, so not all of it need apply to this organism.

## Genes
* A7C91_08575: peptide chain release factor 1 [K03265]
* A7C91_09290: mRNA surveillance protein pelota [K06965]

Name of this pathway: mRNA surveillance pathway - Thermococcus piezophilus
KEGG pathway tpie03015
Class: Genetic Information Processing > Translation
